L-arginine biosynthesis in Podargus strigoides

Class: Amino-acid biosynthesis. Proteins placed by automatic annotation (unreviewed entries).

Sub-pathway: L-arginine from L-ornithine and carbamoyl phosphate
Step 2 of 3: argininosuccinate synthase (EC 6.3.4.5). Genes: Ass1 (PODSTR_R00263, A0A7L4HBX4)
  L-citrulline + L-aspartate + ATP = 2-(N(omega)-L-arginino)succinate + AMP + diphosphate + H(+) [RHEA:10932]
